# Glycine, serine and threonine metabolism - Leucobacter rhizosphaerae
KEGG pathway lrp00260
Organism: Leucobacter rhizosphaerae (Prokaryotes > Bacteria > Actinomycetota > Leucobacter)
Genes are placed on KEGG's reference pathway by orthology. The organism may not use every step.
Class: Metabolism > Amino acid metabolism

Serine is derived from 3-phospho-D-glycerate, an intermediate of glycolysis, and glycine is derived from serine. Threonine is an essential amino acid, which animals cannot synthesize. In bacteria and plants, threonine is derived from aspartate.

Threonine biosynthesis, aspartate => homoserine => threonine (module M00018, complete in this genome):
1) L-Aspartate => 4-Phospho-L-aspartate. ATP + L-Aspartate <=> ADP + 4-Phospho-L-aspartate (R00480, EC 2.7.2.4). Catalysed by aspartate kinase: MUN76_07000.
2) 4-Phospho-L-aspartate => L-Aspartate 4-semialdehyde. L-Aspartate 4-semialdehyde + Orthophosphate + NADP+ <=> 4-Phospho-L-aspartate + NADPH + H+ (R02291, EC 1.2.1.11). Catalysed by aspartate-semialdehyde dehydrogenase: MUN76_06995.
3) L-Aspartate 4-semialdehyde <=> L-Homoserine. L-Homoserine + NAD+ <=> L-Aspartate 4-semialdehyde + NADH + H+ (R01773, EC 1.1.1.3). Catalysed by homoserine dehydrogenase: MUN76_14690. Alternatively: L-Homoserine + NADP+ <=> L-Aspartate 4-semialdehyde + NADPH + H+ (R01775, EC 1.1.1.3). Catalysed by homoserine dehydrogenase: MUN76_14690.
4) L-Homoserine => O-Phospho-L-homoserine. ATP + L-Homoserine <=> ADP + O-Phospho-L-homoserine (R01771, EC 2.7.1.39). Catalysed by homoserine kinase: thrB (MUN76_14695).
5) O-Phospho-L-homoserine => L-Threonine. O-Phospho-L-homoserine + H2O <=> L-Threonine + Orthophosphate (R01466, EC 4.2.3.1). Catalysed by threonine synthase: thrC (MUN76_04070).

Serine biosynthesis, glycerate-3P => serine (module M00020, complete in this genome):
1) 3-Phospho-D-glycerate <=> 3-Phosphonooxypyruvate. 3-Phospho-D-glycerate + NAD+ <=> 3-Phosphonooxypyruvate + NADH + H+ (R01513, EC 1.1.1.95). Catalysed by D-3-phosphoglycerate dehydrogenase / 2-oxoglutarate reductase: serA (MUN76_00470), MUN76_08920, MUN76_08950, MUN76_09410.
2) 3-Phosphonooxypyruvate <=> O-Phospho-L-serine. O-Phospho-L-serine + 2-Oxoglutarate <=> 3-Phosphonooxypyruvate + L-Glutamate (R04173, EC 2.6.1.52). Catalysed by phosphoserine aminotransferase: serC (MUN76_13115).
3) O-Phospho-L-serine => L-Serine. O-Phospho-L-serine + H2O <=> L-Serine + Orthophosphate (R00582, EC 3.1.3.3). Catalysed by phosphoserine phosphatase: serB (MUN76_03075).

Glycine cleavage system (module M00621, complete in this genome):
1) Glycine + Lipoylprotein <=> [Protein]-S8-aminomethyldihydrolipoyllysine + CO2 (R03425, EC 1.4.4.2). Catalysed by glycine cleavage system P protein (glycine dehydrogenase): gcvP (MUN76_14455).
2) [Protein]-S8-aminomethyldihydrolipoyllysine + Tetrahydrofolate <=> Dihydrolipoylprotein + 5,10-Methylenetetrahydrofolate + Ammonia (R04125, EC 2.1.2.10). Catalysed by glycine cleavage system T protein (aminomethyltransferase): gcvT (MUN76_14460).
3) Dihydrolipoylprotein => Lipoylprotein. Dihydrolipoylprotein + NAD+ <=> Lipoylprotein + NADH + H+ (R03815, EC 1.8.1.4). Catalysed by dihydrolipoyl dehydrogenase: lpdA (MUN76_02605).
4) From the substrate of step 2: Glycine + Tetrahydrofolate => Ammonia + 5,10-Methylenetetrahydrofolate. Glycine + Tetrahydrofolate + NAD+ <=> 5,10-Methylenetetrahydrofolate + Ammonia + CO2 + NADH + H+ (R01221, EC 1.4.1.27). Catalysed by glycine cleavage system P protein (glycine dehydrogenase): gcvP; dihydrolipoyl dehydrogenase: lpdA; glycine cleavage system T protein (aminomethyltransferase): gcvT; glycine cleavage system H protein: gcvH (MUN76_14465).

Betaine degradation, bacteria, betaine => pyruvate (module M00975, partly present):
1) Betaine => N,N-Dimethylglycine. Reaction R13016. No gene is listed for this step.
2) N,N-Dimethylglycine => Sarcosine. Reaction R01564 or R01565 or R13028. No gene is listed for this step.
3) Sarcosine => Glycine. Sarcosine + H2O + Oxygen <=> Glycine + Formaldehyde + Hydrogen peroxide (R00610, EC 1.5.3.1). Catalysed by sarcosine oxidase: solA (MUN76_04245), solA (MUN76_08115), solA (MUN76_09590), MUN76_12190.
4) Glycine <=> L-Serine. 5,10-Methylenetetrahydrofolate + Glycine + H2O <=> Tetrahydrofolate + L-Serine (R00945, EC 2.1.2.1). Catalysed by glycine hydroxymethyltransferase: MUN76_07260.
5) L-Serine => Pyruvate. L-Serine <=> Pyruvate + Ammonia (R00220, EC 4.3.1.17, 4.3.1.19). Catalysed by L-serine dehydratase: MUN76_14470; threonine dehydratase: ilvA (MUN76_06620), MUN76_09595.

Further reactions:
- Betaine aldehyde => Betaine. Betaine aldehyde + NAD+ + H2O <=> Betaine + NADH + 2 H+ (R02565, EC 1.2.1.8). Catalysed by betaine-aldehyde dehydrogenase: MUN76_08960, MUN76_10990, MUN76_11870.
- Betaine aldehyde => Betaine. Betaine aldehyde + NADP+ + H2O <=> Betaine + NADPH + 2 H+ (R02566, EC 1.2.1.8). Catalysed by betaine-aldehyde dehydrogenase: MUN76_08960, MUN76_10990, MUN76_11870.
- L-Threonine <=> Glycine. L-Threonine <=> Glycine + Acetaldehyde (R00751, EC 4.1.2.48). Catalysed by threonine aldolase: MUN76_08610.
- Glycine <=> L-2-Amino-3-oxobutanoic acid. Acetyl-CoA + Glycine <=> CoA + L-2-Amino-3-oxobutanoic acid (R00371, EC 2.3.1.29). Catalysed by glycine C-acetyltransferase: MUN76_13375.
- Aminoacetone => Methylglyoxal. Aminoacetone + H2O + Oxygen <=> Methylglyoxal + Ammonia + Hydrogen peroxide (R02529, EC 1.4.3.21). Catalysed by primary-amine oxidase: MUN76_04735, MUN76_13595.
- Glycine <=> L-Allothreonine. L-Allothreonine <=> Glycine + Acetaldehyde (R06171, EC 4.1.2.48). Catalysed by threonine aldolase: MUN76_08610.
- L-Threonine => 2-Oxobutanoate. L-Threonine <=> 2-Oxobutanoate + Ammonia (R00996, EC 4.3.1.19). Catalysed by threonine dehydratase: ilvA, MUN76_09595.
- L-Threonine => L-2-Amino-3-oxobutanoic acid. L-Threonine + NAD+ <=> L-2-Amino-3-oxobutanoic acid + NADH + H+ (R01465, EC 1.1.1.103). Catalysed by threonine 3-dehydrogenase: tdh (MUN76_13370).
- L-Serine => L-Tryptophan. L-Serine + Indoleglycerol phosphate <=> L-Tryptophan + D-Glyceraldehyde 3-phosphate + H2O (R02722, EC 4.2.1.20). Catalysed by tryptophan synthase alpha chain: trpA (MUN76_03590), MUN76_10505; tryptophan synthase beta chain: trpB (MUN76_03595), trpB (MUN76_03665).
- D-Glycerate => 2-Phospho-D-glycerate. D-Glycerate + ATP <=> 2-Phospho-D-glycerate + ADP (R08572, EC 2.7.1.165). Catalysed by glycerate 2-kinase: MUN76_10455.
- 2-Phospho-D-glycerate <=> 3-Phospho-D-glycerate (R01518, EC 5.4.2.11). Catalysed by 2,3-bisphosphoglycerate-dependent phosphoglycerate mutase: MUN76_13325.

Modules complete in this genome:
- Serine biosynthesis, glycerate-3P => serine (M00020)
- Threonine biosynthesis, aspartate => homoserine => threonine (M00018)
- Glycine cleavage system (M00621)
